Organism: Actinoalloteichus hoggarensis DSM 45943, genome GCF_002234535.1 (Actinomycetota); 11 of 16 orthologous groups of one pathway present.

- GltA, Citrate synthase (COG0372; EC 2.3.3.16): AHOG_RS05275 (WP_093940345.1, 301 aa), AHOG_RS13395 (WP_093944429.1, 387 aa), AHOG_RS13400 (WP_093941653.1, 403 aa), AHOG_RS26170 (WP_093943692.1, 434 aa)
- AcnA, Aconitase A (COG1048; EC 4.2.1.3): AHOG_RS10820 (WP_093944349.1, 943 aa)
- Icd, Isocitrate dehydrogenase (COG0538; EC 1.1.1.42): AHOG_RS25560 (WP_093943593.1, 405 aa)
- LeuB, Isocitrate dehydrogenase (COG0473; EC 1.1.1.42): AHOG_RS15800 (WP_093942042.1, 369 aa), AHOG_RS18880 (WP_093942541.1, 352 aa), AHOG_RS23940 (WP_093943337.1, 354 aa)
- SucA, 2-oxoglutarate dehydrogenase complex, dehydrogenase (E1) component (COG0567; EC 1.2.4.2): AHOG_RS24280 (WP_093943391.1, 1270 aa)
- SucD, Succinyl-CoA synthetase, alpha subunit (COG0074; EC 6.2.1.5): AHOG_RS25670 (WP_093943609.1, 297 aa)
- SucC, Succinyl-CoA synthetase, beta subunit (COG0045; EC 6.2.1.5): AHOG_RS25675 (WP_093943610.1, 392 aa)
- SdhA, Succinate dehydrogenase, flavoprotein subunit (COG1053; EC 1.3.5.1): AHOG_RS25500 (WP_093943582.1, 593 aa)
- SdhB/FrdB, Succinate dehydrogenase, Fe-S protein subunit (COG0479; EC 1.3.5.1): AHOG_RS25505 (WP_093943583.1, 266 aa)
- FumC, Fumarase hydratase, class II (COG0114; EC 4.2.1.2): AHOG_RS03925 (WP_093940138.1, 474 aa)
- Mdh, Malate dehydrogenase (COG0039; EC 1.1.1.37): AHOG_RS25585 (WP_093943597.1, 318 aa)
Not found in this genome: AcnB (COG1049), IcdM (COG2838), TtdA (COG1951), FumA (COG1838), AllD (COG2055)

Pathway or system: TCA cycle.
